Protein glycosylation in Aspergillus welwitschiae

Class: Protein modification. Proteins placed by automatic annotation (unreviewed entries).

Member: UDP-N-acetylglucosamine--dolichyl-phosphate N-acetylglucosaminephosphotransferase (EC 2.7.8.15). Genes: BDQ94DRAFT_146753 (A0A3F3PXY1)
  a di-trans,poly-cis-dolichyl phosphate + UDP-N-acetyl-alpha-D-glucosamine = an N-acetyl-alpha-D-glucosaminyl-diphospho-di-trans,poly-cis-dolichol + UMP [RHEA:13289]
Member: dolichyldiphosphatase (EC 3.6.1.43). Genes: BDQ94DRAFT_136406 (A0A3F3QFI4)
  a di-trans,poly-cis-dolichyl diphosphate + H2O = a di-trans,poly-cis-dolichyl phosphate + phosphate + H(+) [RHEA:14385]
Member: dolichyl-phosphate-mannose--protein mannosyltransferase (EC 2.4.1.109). Genes: BDQ94DRAFT_102137 (A0A3F3PML9), BDQ94DRAFT_34 (A0A3F3QJ27)
  a di-trans,poly-cis-dolichyl beta-D-mannosyl phosphate + L-seryl-[protein] = 3-O-(alpha-D-mannosyl)-L-seryl-[protein] + a di-trans,poly-cis-dolichyl phosphate + H(+) [RHEA:17377]
  a di-trans,poly-cis-dolichyl beta-D-mannosyl phosphate + L-threonyl-[protein] = 3-O-(alpha-D-mannosyl)-L-threonyl-[protein] + a di-trans,poly-cis-dolichyl phosphate + H(+) [RHEA:53396]
Member: dolichyl-phosphate beta-D-mannosyltransferase (EC 2.4.1.83). Genes: BDQ94DRAFT_169401 (A0A3F3Q5L5)
  a di-trans,poly-cis-dolichyl phosphate + GDP-alpha-D-mannose = a di-trans,poly-cis-dolichyl beta-D-mannosyl phosphate + GDP [RHEA:21184]
Member: dolichyl-diphosphooligosaccharide--protein glycotransferase (EC 2.4.99.18). Genes: BDQ94DRAFT_102066 (A0A3F3PN47)
  a di-trans,poly-cis-dolichyl diphosphooligosaccharide + L-asparaginyl-[protein] = N(4)-(oligosaccharide-(1->4)-N-acetyl-beta-D-glucosaminyl-(1->4)-N-acetyl-beta-D-glucosaminyl)-L-asparaginyl-[protein] + a di-trans,poly-cis-dolichyl diphosphate + H(+) [RHEA:22980]
Member: GDP-Man:Man2GlcNAc2-PP-dolichol alpha-1,6-mannosyltransferase (EC 2.4.1.257); GDP-Man:Man1GlcNAc2-PP-dolichol alpha-1,3-mannosyltransferase (EC 2.4.1.132). Genes: BDQ94DRAFT_181309 (A0A3F3QG17)
  an alpha-D-Man-(1->3)-beta-D-Man-(1->4)-beta-D-GlcNAc-(1->4)-alpha-D-GlcNAc-diphospho-di-trans,poly-cis-dolichol + GDP-alpha-D-mannose = an alpha-D-Man-(1->3)-[alpha-D-Man-(1->6)]-beta-D-Man-(1->4)-beta-D-GlcNAc-(1->4)-alpha-D-GlcNAc-diphospho-di-trans,poly-cis-dolichol + GDP + H(+) [RHEA:29519]
  a beta-D-Man-(1->4)-beta-D-GlcNAc-(1->4)-alpha-D-GlcNAc-diphospho-di-trans,poly-cis-dolichol + GDP-alpha-D-mannose = an alpha-D-Man-(1->3)-beta-D-Man-(1->4)-beta-D-GlcNAc-(1->4)-alpha-D-GlcNAc-diphospho-di-trans,poly-cis-dolichol + GDP + H(+) [RHEA:29515]
Member: GDP-Man:Man3GlcNAc2-PP-dolichol alpha-1,2-mannosyltransferase (EC 2.4.1.131). Genes: BDQ94DRAFT_146119 (A0A3F3PYJ4)
  an alpha-D-Man-(1->3)-[alpha-D-Man-(1->6)]-beta-D-Man-(1->4)-beta-D-GlcNAc-(1->4)-alpha-D-GlcNAc-diphospho-di-trans,poly-cis-dolichol + 2 GDP-alpha-D-mannose = an alpha-D-Man-(1->2)-alpha-D-Man-(1->2)-alpha-D-Man-(1->3)-[alpha-D-Man-(1->6)]-beta-D-Man-(1->4)-beta-D-GlcNAc-(1->4)-alpha-D-GlcNAc-diphospho-di-trans,poly-cis-dolichol + 2 GDP + 2 H(+) [RHEA:29523]
Member: dolichyl-P-Man:Man5GlcNAc2-PP-dolichol alpha-1,3-mannosyltransferase (EC 2.4.1.258). Genes: BDQ94DRAFT_169147 (A0A3F3Q7U3)
  an alpha-D-Man-(1->2)-alpha-D-Man-(1->2)-alpha-D-Man-(1->3)-[alpha-D-Man-(1->6)]-beta-D-Man-(1->4)-beta-D-GlcNAc-(1->4)-alpha-D-GlcNAc-diphospho-di-trans,poly-cis-dolichol + a di-trans,poly-cis-dolichyl beta-D-mannosyl phosphate = an alpha-D-Man-(1->2)-alpha-D-Man-(1->2)-alpha-D-Man-(1->3)-[alpha-D-Man-(1->3)-alpha-D-Man-(1->6)]-beta-D-Man-(1->4)-beta-D-GlcNAc-(1->4)-alpha-D-GlcNAc-diphospho-di-trans,poly-cis-dolichol + a di-trans,poly-cis-dolichyl phosphate + H(+) [RHEA:29527]
Member: dolichyl-P-Man:Man7GlcNAc2-PP-dolichol alpha-1,6-mannosyltransferase (EC 2.4.1.260). Genes: BDQ94DRAFT_167067 (A0A3F3QE89)
  an alpha-D-Man-(1->2)-alpha-D-Man-(1->2)-alpha-D-Man-(1->3)-[alpha-D-Man-(1->2)-alpha-D-Man-(1->3)-alpha-D-Man-(1->6)]-beta-D-Man-(1->4)-beta-D-GlcNAc-(1->4)-alpha-D-GlcNAc-diphospho-di-trans,poly-cis-dolichol + a di-trans,poly-cis-dolichyl beta-D-mannosyl phosphate = an alpha-D-Man-(1->2)-alpha-D-Man-(1->2)-alpha-D-Man-(1->3)-[alpha-D-Man-(1->2)-alpha-D-Man-(1->3)-[alpha-D-Man-(1->6)]-alpha-D-Man-(1->6)]-beta-D-Man-(1->4)-beta-D-GlcNAc-(1->4)-alpha-D-GlcNAc-diphospho-di-trans,poly-cis-dolichol + a di-trans,poly-cis-dolichyl phosphate + H(+) [RHEA:29535]
Member: dolichyl-P-Glc:Glc2Man9GlcNAc2-PP-dolichol alpha-1,2-glucosyltransferase (EC 2.4.1.256). Genes: BDQ94DRAFT_184979 (A0A3F3PK64)
  an alpha-D-Glc-(1->3)-alpha-D-Glc-(1->3)-alpha-D-Man-(1->2)-alpha-D-Man-(1->2)-alpha-D-Man-(1->3)-[alpha-D-Man-(1->2)-alpha-D-Man-(1->3)-[alpha-D-Man-(1->2)-alpha-D-Man-(1->6)]-alpha-D-Man-(1->6)]-beta-D-Man-(1->4)-beta-D-GlcNAc-(1->4)-alpha-D-GlcNAc-diphospho-di-trans,poly-cis-dolichol + a di-trans,poly-cis-dolichyl beta-D-glucosyl phosphate = a alpha-D-Glc-(1->2)-alpha-D-Glc-(1->3)-alpha-D-Glc-(1->3)-alpha-D-Man-(1->2)-alpha-D-Man-(1->2)-alpha-D-Man-(1->3)-[alpha-D-Man-(1->2)-alpha-D-Man-(1->3)-[alpha-D-Man-(1->2)-alpha-D-Man-(1->6)]-alpha-D-Man-(1->6)]-beta-D-Man-(1->4)-beta-D-GlcNAc-(1->4)-alpha-D-GlcNAc-diphospho-di-trans,poly-cis-dolichol + a di-trans,poly-cis-dolichyl phosphate + H(+) [RHEA:29543]
Member: dolichyl-P-Glc:Glc1Man9GlcNAc2-PP-dolichol alpha-1,3-glucosyltransferase (EC 2.4.1.265). Genes: BDQ94DRAFT_141992 (A0A3F3Q4X2)
  an alpha-D-Glc-(1->3)-alpha-D-Man-(1->2)-alpha-D-Man-(1->2)-alpha-D-Man-(1->3)-[alpha-D-Man-(1->2)-alpha-D-Man-(1->3)-[alpha-D-Man-(1->2)-alpha-D-Man-(1->6)]-alpha-D-Man-(1->6)]-beta-D-Man-(1->4)-beta-D-GlcNAc-(1->4)-alpha-D-GlcNAc-diphospho-di-trans,poly-cis-dolichol + a di-trans,poly-cis-dolichyl beta-D-glucosyl phosphate = an alpha-D-Glc-(1->3)-alpha-D-Glc-(1->3)-alpha-D-Man-(1->2)-alpha-D-Man-(1->2)-alpha-D-Man-(1->3)-[alpha-D-Man-(1->2)-alpha-D-Man-(1->3)-[alpha-D-Man-(1->2)-alpha-D-Man-(1->6)]-alpha-D-Man-(1->6)]-beta-D-Man-(1->4)-beta-D-GlcNAc-(1->4)-alpha-D-GlcNAc-diphospho-di-trans,poly-cis-dolichol + a di-trans,poly-cis-dolichyl phosphate + H(+) [RHEA:31307]
Member: ditrans,polycis-polyprenyl diphosphate synthase [(2E,6E)-farnesyl diphosphate specific] (EC 2.5.1.87). Genes: BDQ94DRAFT_151097 (A0A3F3PQY9)
  n isopentenyl diphosphate + (2E,6E)-farnesyl diphosphate = a di-trans,poly-cis-polyprenyl diphosphate + n diphosphate [RHEA:53008]
Member: dolichyl-phosphate-mannose--protein mannosyltransferase (EC 2.4.1.109). Genes: BDQ94DRAFT_60810 (A0A3F3PWX9)
  a di-trans,poly-cis-dolichyl beta-D-mannosyl phosphate + L-threonyl-[protein] = 3-O-(alpha-D-mannosyl)-L-threonyl-[protein] + a di-trans,poly-cis-dolichyl phosphate + H(+) [RHEA:53396]
  a di-trans,poly-cis-dolichyl beta-D-mannosyl phosphate + L-seryl-[protein] = 3-O-(alpha-D-mannosyl)-L-seryl-[protein] + a di-trans,poly-cis-dolichyl phosphate + H(+) [RHEA:17377]
Member: mannosyl-oligosaccharide 1,2-alpha-mannosidase (EC 3.2.1.113). Genes: BDQ94DRAFT_63850 (A0A3F3PVQ7), BDQ94DRAFT_180096 (A0A3F3PYR6)
  N(4)-(alpha-D-Man-(1->2)-alpha-D-Man-(1->2)-alpha-D-Man-(1->3)-[alpha-D-Man-(1->2)-alpha-D-Man-(1->3)-[alpha-D-Man-(1->2)-alpha-D-Man-(1->6)]-alpha-D-Man-(1->6)]-beta-D-Man-(1->4)-beta-D-GlcNAc-(1->4)-beta-D-GlcNAc)-L-asparaginyl-[protein] (N-glucan mannose isomer 9A1,2,3B1,2,3) + 4 H2O = N(4)-(alpha-D-Man-(1->3)-[alpha-D-Man-(1->3)-[alpha-D-Man-(1->6)]-alpha-D-Man-(1->6)]-beta-D-Man-(1->4)-beta-D-GlcNAc-(1->4)-beta-D-GlcNAc)-L-asparaginyl-[protein] (N-glucan mannose isomer 5A1,2) + 4 beta-D-mannose [RHEA:56008]
  N(4)-(alpha-D-Man-(1->2)-alpha-D-Man-(1->2)-alpha-D-Man-(1->3)-[alpha-D-Man-(1->3)-[alpha-D-Man-(1->2)-alpha-D-Man-(1->6)]-alpha-D-Man-(1->6)]-beta-D-Man-(1->4)-beta-D-GlcNAc-(1->4)-beta-D-GlcNAc)-L-asparaginyl-[protein] (N-glucan mannose isomer 8A1,2,3B1,3) + 3 H2O = N(4)-(alpha-D-Man-(1->3)-[alpha-D-Man-(1->3)-[alpha-D-Man-(1->6)]-alpha-D-Man-(1->6)]-beta-D-Man-(1->4)-beta-D-GlcNAc-(1->4)-beta-D-GlcNAc)-L-asparaginyl-[protein] (N-glucan mannose isomer 5A1,2) + 3 beta-D-mannose [RHEA:56028]
Member: mannosyl-oligosaccharide 1,2-alpha-mannosidase (EC 3.2.1.113). Genes: BDQ94DRAFT_143806 (A0A3F3Q234)
  N(4)-(alpha-D-Man-(1->2)-alpha-D-Man-(1->2)-alpha-D-Man-(1->3)-[alpha-D-Man-(1->3)-[alpha-D-Man-(1->2)-alpha-D-Man-(1->6)]-alpha-D-Man-(1->6)]-beta-D-Man-(1->4)-beta-D-GlcNAc-(1->4)-beta-D-GlcNAc)-L-asparaginyl-[protein] (N-glucan mannose isomer 8A1,2,3B1,3) + 3 H2O = N(4)-(alpha-D-Man-(1->3)-[alpha-D-Man-(1->3)-[alpha-D-Man-(1->6)]-alpha-D-Man-(1->6)]-beta-D-Man-(1->4)-beta-D-GlcNAc-(1->4)-beta-D-GlcNAc)-L-asparaginyl-[protein] (N-glucan mannose isomer 5A1,2) + 3 beta-D-mannose [RHEA:56028]
  N(4)-(alpha-D-Man-(1->2)-alpha-D-Man-(1->2)-alpha-D-Man-(1->3)-[alpha-D-Man-(1->2)-alpha-D-Man-(1->3)-[alpha-D-Man-(1->2)-alpha-D-Man-(1->6)]-alpha-D-Man-(1->6)]-beta-D-Man-(1->4)-beta-D-GlcNAc-(1->4)-beta-D-GlcNAc)-L-asparaginyl-[protein] (N-glucan mannose isomer 9A1,2,3B1,2,3) + 4 H2O = N(4)-(alpha-D-Man-(1->3)-[alpha-D-Man-(1->3)-[alpha-D-Man-(1->6)]-alpha-D-Man-(1->6)]-beta-D-Man-(1->4)-beta-D-GlcNAc-(1->4)-beta-D-GlcNAc)-L-asparaginyl-[protein] (N-glucan mannose isomer 5A1,2) + 4 beta-D-mannose [RHEA:56008]
Member: polyprenal reductase (EC 1.3.1.94). Genes: BDQ94DRAFT_118695 (A0A3F3PKG5)
  a di-trans,poly-cis-dolichal + NADP(+) = a di-trans,poly-cis-polyprenal + NADPH + H(+) [RHEA:80727]
Other members. Genes: BDQ94DRAFT_110132 (A0A3F3PL92), BDQ94DRAFT_173670 (A0A3F3PRT0), BDQ94DRAFT_149421 (A0A3F3PT15), BDQ94DRAFT_58826 (A0A3F3PX83), BDQ94DRAFT_29342 (A0A3F3Q357), BDQ94DRAFT_31081 (A0A3F3Q4E9), BDQ94DRAFT_169261 (A0A3F3Q705), BDQ94DRAFT_139065 (A0A3F3Q999), BDQ94DRAFT_137793 (A0A3F3QD93), BDQ94DRAFT_133997 (A0A3F3QHR6), BDQ94DRAFT_165057 (A0A3F3QK06), BDQ94DRAFT_133326 (A0A3F3QK70)
